Pathway: Glycerophospholipid metabolism - Apteryx rowi (Okarito brown kiwi)
KEGG pathway arow00564
Organism: Apteryx rowi (Okarito brown kiwi) (Eukaryotes > Animals > Birds > Palaeognathae)
Genes are placed on KEGG's reference pathway by orthology. The organism may not use every step.
Class: Metabolism > Lipid metabolism

[Phosphatidylcholine (PC) biosynthesis, choline => PC (module M00090, complete in this genome)]
1. Choline => Choline phosphate. ATP + Choline <=> ADP + Choline phosphate (R01021, EC 2.7.1.32). Catalysed by choline/ethanolamine kinase: CHKA (112962702), CHKB (112968670).
2. Choline phosphate => CDP-choline. CTP + Choline phosphate <=> Diphosphate + CDP-choline (R01890, EC 2.7.7.15). Catalysed by choline-phosphate cytidylyltransferase: PCYT1B (112970727), PCYT1A (112968528).
3. CDP-choline => Phosphatidylcholine. CDP-choline + 1,2-Diacyl-sn-glycerol <=> CMP + Phosphatidylcholine (R01321, EC 2.7.8.2). Catalysed by diacylglycerol cholinephosphotransferase: CHPT1 (112974685); choline/ethanolamine phosphotransferase: CEPT1 (112965104).

[Phosphatidylcholine (PC) biosynthesis, PE => PC (module M00091, complete in this genome)]
1. Phosphatidylethanolamine => Phosphatidyl-N-methylethanolamine. S-Adenosyl-L-methionine + Phosphatidylethanolamine <=> S-Adenosyl-L-homocysteine + Phosphatidyl-N-methylethanolamine (R02056, EC 2.1.1.17). Catalysed by phosphatidylethanolamine/phosphatidyl-N-methylethanolamine N-methyltransferase: PEMT (112974385).
2. Phosphatidyl-N-methylethanolamine => Phosphatidyl-N-dimethylethanolamine. S-Adenosyl-L-methionine + Phosphatidyl-N-methylethanolamine <=> S-Adenosyl-L-homocysteine + Phosphatidyl-N-dimethylethanolamine (R03424, EC 2.1.1.71). Catalysed by phosphatidylethanolamine/phosphatidyl-N-methylethanolamine N-methyltransferase: PEMT.
3. Phosphatidyl-N-dimethylethanolamine => Phosphatidylcholine. S-Adenosyl-L-methionine + Phosphatidyl-N-dimethylethanolamine <=> S-Adenosyl-L-homocysteine + Phosphatidylcholine (R01320, EC 2.1.1.71). Catalysed by phosphatidylethanolamine/phosphatidyl-N-methylethanolamine N-methyltransferase: PEMT.

[Phosphatidylethanolamine (PE) biosynthesis, ethanolamine => PE (module M00092, complete in this genome)]
1. Ethanolamine => Ethanolamine phosphate. ATP + Ethanolamine <=> ADP + Ethanolamine phosphate (R01468, EC 2.7.1.82). Catalysed by ethanolamine kinase: ETNK2 (112971658), ETNK1 (112966592); choline/ethanolamine kinase: CHKA, CHKB.
2. Ethanolamine phosphate => CDP-ethanolamine. CTP + Ethanolamine phosphate <=> Diphosphate + CDP-ethanolamine (R02038, EC 2.7.7.14). Catalysed by ethanolamine-phosphate cytidylyltransferase: PCYT2 (112974757).
3. CDP-ethanolamine => Phosphatidylethanolamine. CDP-ethanolamine + 1,2-Diacyl-sn-glycerol <=> CMP + Phosphatidylethanolamine (R02057, EC 2.7.8.1). Catalysed by ethanolaminephosphotransferase: 112965441, SELENOI (112962126); choline/ethanolamine phosphotransferase: CEPT1.

[Phosphatidylethanolamine (PE) biosynthesis, PA => PS => PE (module M00093, partly present)]
1. Phosphatidate => CDP-diacylglycerol. CTP + Phosphatidate <=> Diphosphate + CDP-diacylglycerol (R01799, EC 2.7.7.41). Catalysed by phosphatidate cytidylyltransferase: CDS1 (112970694), CDS2 (112973659).
2. CDP-diacylglycerol => Phosphatidylserine. Reaction R01800. No gene is listed for this step.
3. Phosphatidylserine => Phosphatidylethanolamine. Phosphatidylserine <=> Phosphatidylethanolamine + CO2 (R02055, EC 4.1.1.65). Catalysed by phosphatidylserine decarboxylase: PISD (112970593).

[Further reactions]
  Choline => Acetylcholine. Acetyl-CoA + Choline <=> CoA + Acetylcholine (R01023, EC 2.3.1.6). Catalysed by choline O-acetyltransferase: CHAT (112968080).
  Acetylcholine => Choline. Acetylcholine + H2O <=> Choline + Acetate (R01026, EC 3.1.1.7). Catalysed by acetylcholinesterase: ACHE (112964567).
  Choline phosphate => Choline. Choline phosphate + H2O <=> Choline + Orthophosphate (R06871, EC 3.1.3.75). Catalysed by phosphoethanolamine/phosphocholine phosphatase: PHOSPHO1 (112968996).
  Phosphatidylcholine => Phosphatidate. Phosphatidylcholine + H2O <=> Phosphatidate + Choline (R01310, EC 3.1.4.4). Catalysed by phospholipase D1/2: PLD1 (112963539); phospholipase D3/4: PLD4 (112970980), PLD3 (112960995).
  Phosphatidate => 1,2-Diacyl-sn-glycerol. Phosphatidate + H2O <=> 1,2-Diacyl-sn-glycerol + Orthophosphate (R02239, EC 3.1.3.4). Catalysed by phospholipid phosphatase: PLPP1 (112964502), PLPP3 (112972833), PLPP2 (112973892); phosphatidate phosphatase LPIN: LPIN3 (112971415), LPIN1 (112972523), LPIN2 (112968367); diacylglycerol diphosphate phosphatase / phosphatidate phosphatase: PLPP4 (112965197), PLPP5 (112965463).
  1,2-Diacyl-sn-glycerol => Phosphatidate. ATP + 1,2-Diacyl-sn-glycerol <=> ADP + Phosphatidate (R02240, EC 2.7.1.107). Catalysed by diacylglycerol kinase (ATP): 112971721, 112966092, DGKK (112978192), DGKD (112972876), DGKE (112966965), DGKB (112968255), DGKH (112962607), DGKI (112974670), DGKQ (112963178).
  Phosphatidylcholine => 1-Acyl-sn-glycero-3-phosphocholine. Phosphatidylcholine + H2O <=> 1-Acyl-sn-glycero-3-phosphocholine + Fatty acid (R01315, EC 3.1.1.4). Catalysed by secretory phospholipase A2: PLA2G12B (112969804), PLA2G10 (112964148), PLA2G1B (112970655), PLA2G12A (112972465), 112966863, 112966864, 112966865, 112974031; phospholipase B1, membrane-associated: PLB1 (112962904); cytosolic phospholipase A2: 112964020, 112964026, 112964030, 112964031, 112964046, 112964047, 112964048, 112964049, 112964063, PLA2G4A (112964574); calcium-independent phospholipase A2: PLA2G6 (112969341).
  1-Acyl-sn-glycero-3-phosphocholine => Phosphatidylcholine. Acyl-CoA + 1-Acyl-sn-glycero-3-phosphocholine <=> CoA + Phosphatidylcholine (R01318, EC 2.3.1.23). Catalysed by lysophosphatidylcholine acyltransferase / lyso-PAF acetyltransferase: LPCAT1 (112971806), LPCAT2 (112967564); lysophospholipid acyltransferase 5: LPCAT3 (112972990).
  Phosphatidylcholine => 1-Acyl-sn-glycero-3-phosphocholine. Phosphatidylcholine + Sterol <=> 1-Acyl-sn-glycero-3-phosphocholine + Steryl ester (R02114, EC 2.3.1.43). Catalysed by lecithin-cholesterol acyltransferase: LCAT (112975407).
  1-Acyl-sn-glycero-3-phosphocholine => sn-Glycero-3-phosphocholine. 1-Acyl-sn-glycero-3-phosphocholine + H2O <=> sn-Glycero-3-phosphocholine + Fatty acid (R02746, EC 3.1.1.5). Catalysed by lysophospholipase III: PLA2G15 (112967558); phospholipase B1, membrane-associated: PLB1; lysophospholipid hydrolase: PNPLA6 (112960554), PNPLA7 (112962986).
  sn-Glycero-3-phosphocholine => sn-Glycerol 3-phosphate + Choline. sn-Glycero-3-phosphocholine + H2O <=> Choline + sn-Glycerol 3-phosphate (R01030, EC 3.1.4.2). Catalysed by glycerophosphocholine phosphodiesterase GPCPD1: GPCPD1 (112973151).
  sn-Glycerol 3-phosphate <=> Glycerone phosphate. sn-Glycerol 3-phosphate + NAD+ <=> Glycerone phosphate + NADH + H+ (R00842, EC 1.1.1.8). Catalysed by glycerol-3-phosphate dehydrogenase (NAD+): GPD1 (112975209), 112976309, GPD1L (112965328).
  Glycerone phosphate => Acylglycerone phosphate. Acyl-CoA + Glycerone phosphate <=> CoA + Acylglycerone phosphate (R01013, EC 2.3.1.42). Catalysed by glyceronephosphate O-acyltransferase: GNPAT (112975246).
  1-Acyl-sn-glycerol 3-phosphate => Phosphatidate. Phosphatidate + CoA <=> 1-Acyl-sn-glycerol 3-phosphate + Acyl-CoA (R02241, EC 2.3.1.51). Catalysed by lysophosphatidate acyltransferase: AGPAT2 (112964335), 112965042, 112965818, 112967117; lysocardiolipin and lysophospholipid acyltransferase: LCLAT1 (112975858); lysophospholipid acyltransferase 1/2: 112975179, MBOAT1 (112962947); lysophosphatidic acid acyltransferase / lysophosphatidylinositol acyltransferase: AGPAT4 (112972875), AGPAT3 (112961492); lysophosphatidiate acyltransferase: AGPAT5 (112977046).
  sn-Glycerol 3-phosphate <=> Glycerone phosphate. sn-Glycerol 3-phosphate + FAD <=> Glycerone phosphate + FADH2 (R00848, EC 1.1.5.3). Catalysed by glycerol-3-phosphate dehydrogenase: GPD2 (112962268).
  sn-Glycerol 3-phosphate => 1-Acyl-sn-glycerol 3-phosphate. sn-Glycerol 3-phosphate + Acyl-CoA <=> 1-Acyl-sn-glycerol 3-phosphate + CoA (R00851, EC 2.3.1.15). Catalysed by glycerol-3-phosphate O-acyltransferase 1/2: GPAT2 (112971243), GPAM (112967996); glycerol-3-phosphate O-acyltransferase 3/4: 112970692, 112970698, GPAT4 (112974180).
  CDP-glycerol => sn-Glycerol 3-phosphate. CDP-glycerol + H2O <=> CMP + sn-Glycerol 3-phosphate (R00855, EC 3.6.1.16). Catalysed by manganese-dependent ADP-ribose/CDP-alcohol diphosphatase: ADPRM (112970885).
  Phosphatidylcholine => Phosphatidylserine. Phosphatidylcholine + L-Serine <=> Phosphatidylserine + Choline (R07377). Catalysed by phosphatidylserine synthase 1: PTDSS1 (112963246).
  Phosphatidylserine => 2-Acyl-sn-glycero-3-phosphoserine. Phosphatidylserine + H2O <=> 2-Acyl-sn-glycero-3-phosphoserine + Fatty acid (R04034, EC 3.1.1.111). Catalysed by phosphatidylserine sn-1 acylhydrolase: PLA1A (112965949).
  2-Acyl-sn-glycero-3-phosphocholine => sn-Glycero-3-phosphocholine. 2-Acyl-sn-glycero-3-phosphocholine + H2O <=> sn-Glycero-3-phosphocholine + Fatty acid (R02747, EC 3.1.1.5). Catalysed by lysophospholipase II: LYPLA2 (112964393); phospholipase B1, membrane-associated: PLB1; lysophospholipid hydrolase: PNPLA6, PNPLA7.
  Phosphatidylethanolamine => Phosphatidate. Phosphatidylethanolamine + H2O <=> Ethanolamine + Phosphatidate (R02051, EC 3.1.4.4). Catalysed by phospholipase D1/2: PLD1; phospholipase D3/4: PLD4, PLD3.
  Ethanolamine phosphate => Acetaldehyde. Ethanolamine phosphate + H2O <=> Acetaldehyde + Ammonia + Orthophosphate (R00748, EC 4.2.3.2). Catalysed by ethanolamine-phosphate phospho-lyase: ETNPPL (112972212).
  Ethanolamine phosphate => Ethanolamine. Ethanolamine phosphate + H2O <=> Ethanolamine + Orthophosphate (R06870, EC 3.1.3.75). Catalysed by phosphoethanolamine/phosphocholine phosphatase: PHOSPHO1.
  Phosphatidylethanolamine => 1-Acyl-sn-glycero-3-phosphoethanolamine. Phosphatidylethanolamine + H2O <=> 1-Acyl-sn-glycero-3-phosphoethanolamine + Fatty acid (R02053, EC 3.1.1.4). Catalysed by secretory phospholipase A2: PLA2G12B, PLA2G10, PLA2G1B, PLA2G12A, 112966863, 112966864, 112966865, 112974031; phospholipase B1, membrane-associated: PLB1; cytosolic phospholipase A2: 112964020, 112964026, 112964030, 112964031, 112964046, 112964047, 112964048, 112964049, 112964063, PLA2G4A; calcium-independent phospholipase A2: PLA2G6.
  1-Acyl-sn-glycero-3-phosphoethanolamine => sn-Glycero-3-phosphoethanolamine. 1-Acyl-sn-glycero-3-phosphoethanolamine + H2O <=> Fatty acid + sn-Glycero-3-phosphoethanolamine (R03416, EC 3.1.1.5). Catalysed by phospholipase B1, membrane-associated: PLB1; lysophospholipid hydrolase: PNPLA6, PNPLA7.
  sn-Glycero-3-phosphoethanolamine => Ethanolamine + sn-Glycerol 3-phosphate. sn-Glycero-3-phosphoethanolamine + H2O <=> Ethanolamine + sn-Glycerol 3-phosphate (R01470, EC 3.1.4.2). Catalysed by glycerophosphocholine phosphodiesterase GPCPD1: GPCPD1.
  1-Acyl-sn-glycero-3-phosphoethanolamine => Phosphatidylethanolamine. Phosphatidylethanolamine + CoA <=> 1-Acyl-sn-glycero-3-phosphoethanolamine + Acyl-CoA (R04480, EC 2.3.1.23). Catalysed by lysophospholipid acyltransferase 5: LPCAT3; lysophospholipid acyltransferase 1/2: 112975179, MBOAT1.
  2-Acyl-sn-glycero-3-phosphoethanolamine => sn-Glycero-3-phosphoethanolamine. 2-Acyl-sn-glycero-3-phosphoethanolamine + H2O <=> Fatty acid + sn-Glycero-3-phosphoethanolamine (R03417, EC 3.1.1.5). Catalysed by lysophospholipase II: LYPLA2; phospholipase B1, membrane-associated: PLB1; lysophospholipid hydrolase: PNPLA6, PNPLA7.
  Phosphatidylethanolamine => Phosphatidylserine. Phosphatidylethanolamine + L-Serine <=> Phosphatidylserine + Ethanolamine (R07376, EC 2.7.8.29). Catalysed by phosphatidylserine synthase 2: PTDSS2 (112973781).
  CDP-diacylglycerol => Phosphatidylglycerophosphate. CDP-diacylglycerol + sn-Glycerol 3-phosphate <=> CMP + Phosphatidylglycerophosphate (R01801, EC 2.7.8.5). Catalysed by CDP-diacylglycerol---glycerol-3-phosphate 3-phosphatidyltransferase: PGS1 (112974792).
  CDP-diacylglycerol + Phosphatidylglycerol => Cardiolipin. Phosphatidylglycerol + CDP-diacylglycerol <=> Cardiolipin + CMP (R02030, EC 2.7.8.41). Catalysed by cardiolipin synthase (CMP-forming): CRLS1 (112973176).
  Monolysocardiolipin => Cardiolipin. Acyl-CoA + Monolysocardiolipin <=> CoA + Cardiolipin (R09037, EC 2.3.1.-). Catalysed by monolysocardiolipin acyltransferase: TAFAZZIN (112972669); lysocardiolipin and lysophospholipid acyltransferase: LCLAT1.
  1-Acylglycerophosphoinositol => 1-Phosphatidyl-D-myo-inositol. Acyl-CoA + 1-Acylglycerophosphoinositol <=> CoA + 1-Phosphatidyl-D-myo-inositol (R09034, EC 2.3.1.-). Catalysed by lysocardiolipin and lysophospholipid acyltransferase: LCLAT1; lysophosphatidic acid acyltransferase / lysophosphatidylinositol acyltransferase: AGPAT4, AGPAT3.
  1-Acyl-sn-glycero-3-phosphoserine => Phosphatidylserine. Acyl-CoA + 1-Acyl-sn-glycero-3-phosphoserine <=> CoA + Phosphatidylserine (R09035, EC 2.3.1.-). Catalysed by lysophospholipid acyltransferase 5: LPCAT3; lysophospholipid acyltransferase 1/2: 112975179, MBOAT1.
  1-Acyl-sn-glycero-3-phosphoglycerol => Phosphatidylglycerol. Acyl-CoA + 1-Acyl-sn-glycero-3-phosphoglycerol <=> CoA + Phosphatidylglycerol (R09036, EC 2.3.1.-). Catalysed by lysophosphatidylcholine acyltransferase / lyso-PAF acetyltransferase: LPCAT1, LPCAT2; lysocardiolipin and lysophospholipid acyltransferase: LCLAT1; lysophosphatidylglycerol acyltransferase 1: LPGAT1 (112969247).

[Modules complete in this genome]
  Phosphatidylcholine (PC) biosynthesis, choline => PC (M00090)
  Phosphatidylcholine (PC) biosynthesis, PE => PC (M00091)
  Phosphatidylethanolamine (PE) biosynthesis, ethanolamine => PE (M00092)
